# Vesicle trafficking > post-Golgi trafficking > target membrane fusion > membrane fusion complexes > Qb-type SNARE components > VTI-group component

Organism: Brassica oleracea
Source: MapMan bin assignment (PLAZA 5.0)

Genes assigned to this bin (7):
- BolC2t08712H
- BolC4t26177H
- BolC6t37069H
- BolC6t38205H
- BolC7t41348H
- BolC7t42467H
- BolC9t53351H

Identifier: 22.3.5.1.2.1
Parent bin: Vesicle trafficking > post-Golgi trafficking > target membrane fusion > membrane fusion complexes > Qb-type SNARE components
